Cholesterol metabolism in Muricomes intestini DSM 29489
Subsystem of AGORA2 Muricomes intestini DSM 29489, a genome-scale metabolic model of Muricomes intestini DSM 29489, version 2.01. It holds 4 reactions and 4 genes.
Reactions are grouped by the subsystem they have in other AGORA2 strains.

1. Dimethylallyltranstransferase (DMATT), EC 2.5.1.1
   Dimethylallyl diphosphate + Isopentenyl diphosphate → Geranyl diphosphate + Diphosphate  (cytoplasm)
   Genes: unknown genes and Muricomes_intestini_DSM_29489__.RAST.CDS.1701

2. Geranyltranstransferase (GRTT), EC 2.5.1.10
   Geranyl diphosphate + Isopentenyl diphosphate → Farnesyl diphosphate + Diphosphate  (cytoplasm)
   Genes: Muricomes_intestini_DSM_29489__.RAST.CDS.1701 and unknown genes

3. Farnesyltranstransferase (FRTT), EC 2.5.1.29
   Farnesyl diphosphate + Isopentenyl diphosphate → 2-trans,6-trans,10-trans-geranylgeranyl diphosphate(3-) + Diphosphate  (cytoplasm)
   Genes: Muricomes_intestini_DSM_29489__.RAST.CDS.331 or Muricomes_intestini_DSM_29489__.RAST.CDS.326

4. Farnesyltranstransferase (Trans, Trans, Cis-Geranylgeranyl Diphosphate-Generating) (FT), EC 2.5.1.-
   Farnesyl diphosphate + Isopentenyl diphosphate → Diphosphate + trans,trans,cis-Geranylgeranyl diphosphate  (cytoplasm)
   Genes: Muricomes_intestini_DSM_29489__.RAST.CDS.2313